# miR-326 (seed CUCUGGG)

Organism: Bos taurus
Source: TargetScanHuman 8.0
Method: default predictions from seed matches in 3' UTRs; a lower score predicts stronger repression; sites lie in this species' sequence aligned to the human 3' UTR, and genes are matched by the human symbol

Members: bta-miR-326 CCUCUGGGCCCUUCCUCCAG

Cumulative weighted context++ score -0.4 or lower (69):
ALOX15B APBA1 ARPC5L BHLHE40 C15orf32 C16orf87 C1orf147 C2H2orf72 C9orf117 C9orf24 CBFA2T2 CCDC169-SOHLH2 CD247 CFAP107 CNTROB DDI2 DERL3 DNAJB12 ETFRF1 FAM127A FGF11 FHL3 GPATCH4 GRIN3A HDHD5
HEYL HMGN2 HOMER1 HOXC12 KCNA7 KCNIP2 KCNK12 KCNQ4 KLF1 KXD1 LRRC20 LRRTM1 MICALCL MMP19 NCOR1 NKAIN1 NSL1 OTP PALM PCBD2 PDE1B PHETA2 PLCXD2 PPP1R3F PPP2R5B
RASL10B SEPTIN4 SERPINH1 SLC19A2 SLC23A2 SNX30 SOHLH2 SYS1 SYT13 TBC1D16 TIFAB TLN1 TNC TOR1AIP2 UBXN10 VAMP2 VLDLR WDFY1 ZNF772

Score from -0.4 to -0.2 (132):
DMBX1, SLC5A3, ZNF395, NRAS, SH3PXD2A, GJA9, SZT2, RASSF1, CDH3, NPFFR1, NKIRAS2, FSCN1, STK35, SYPL2, SNX19, C14orf1, OXSR1, MEX3C, ARHGAP36, ITGA5, GLB1L, RAB21, KCNB1, SYT9, ZNF398,
PAX5, COA4, BSDC1, NXF1, KLHL21, CSNK1G1, THAP6, ASB16, AL161915.1, CACNB1, C4orf19, MAD2L1BP, TNK2, CCNF, ZC2HC1A, FAM168A, SRPRA, ANAPC16, FDX2, CORO2B, MRPS18B, AAK1, HNRNPA1, WNT2B, HAL,
TNFRSF13C, PLOD1, STAT6, AAMP, ZNF572, FRA10AC1, VASH1, QKI, HTR2C, C5orf20, CRY2, CUEDC2, DLGAP2, CD8A, GDNF, TSPAN18, NKX2-8, NCAN, CXCR5, ERBB2IP, GPI, TMED4, PKIA, LRP1, PTBP1,
ANKRD13B, ZFYVE27, CASKIN1, UNC13A, CPLX2, UBE2O, RAP2A, PADI2, BCL2L2, TRABD2B, DYNLL1, MYO1C, EML2, GNGT1, ERBB4, LASP1, NRP2, KIAA1328, UBALD1, RASD2, GRPEL2, PTPN9, KCNJ6, YBX2, GAB1,
NGFR, ABCC1, DNAJB1, C3orf72, PDE3A, SNRPA, NRSN2, XKR7, WARS2, RALGAPA1, SLC25A34, TAL1, MEST, FGD3, FZD4, NRGN, HNRNPA2B1, GPR83, JAKMIP3, SH3BP4, ONECUT3, TSLIG3A, SMAD6, DPF2, RGL3,
SOBP, TNFSF15, NOL6, ZNF286B, EGR3, GFAP, DRD2

Score weaker than -0.2, or not scored (282):
ADAM19, ADGRL1, AHCYL2, AIF1L, AJUBA, ANKFY1, ANKRD52, ANKRD9, ARAP1, ARFGEF3, ARIH1, ARSB, ATP2B2, ATP8B2, B3GNT3, BEND4, BHLHE41, BRD7, BRPF3, BTBD3, BTBD9, BTG2, BTRC, C15orf52, C16orf45,
C3orf70, C5orf22, CABLES1, CBX6, CBX8, CCDC149, CCL21, CCNQ, CD248, CDH22, CELF2, CELSR3, CEP15, CHL1, CHRDL1, CIC, CKAP2L, CLCNK, CNBP, CNIH4, CNPY4, COPS2, COPS7B, CORO2A, CREG2,
CSKMT, CSNK2A1, CSRNP1, CTC-349C3.1, CTD-2545M3.6, CWC25, DAGLA, DCTN6, DENND2B, DFNB31, DGKG, DGKI, DHDDS, DLG3, DOK6, DONSON, DRAXIN, DTNB, DYRK2, E2F2, EBP, EEF2K, EFNA3, EHMT2, EIF4E3,
ELFN2, ELK1, EMC7, EMP2, ENG, ENTPD1, EPB41L1, EPHB3, ESRRA, FAF2, FAM53C, FAT3, FBXL20, FBXO21, FGF1, FGFR1, FNDC3A, FOXE1, FRAS1, FYCO1, FZD5, G6PC3, GABBR2, GADL1, GATA6,
GBA1, GDAP2, GIGYF1, GINS2, GJD2, GLG1, GLIS2, GLUL, GOLGA7B, GPR153, GPT2, GRAP2, GRHPR, HECTD4, HELZ, HIF1AN, HNF4A, HNRNPUL2, HOXC11, HRK, HYCC2, ID1, IGF2BP1, IGLON5, ILDR2,
IQSEC3, ISL2, ISY1, ITGB8, KCNC3, KCND3, KCNK3, KCNK6, KDM5C, KIF17, KLF12, KLF13, KLF3, KLHL18, KLHL6, LARP1, LIN7A, LMAN2L, LMNB2, LONRF3, LPP, LRRC36, MAN1C1, MAP2K6, MBD5,
MED14, METAP1, METTL15, MMP24, MORN4, MRPL17, MYO1A, MYO9A, MYSM1, NAGK, NDST1, NECTIN4, NEURL4, NFIX, NHLRC1, NONO, NPAS3, NTN1, OTUD7B, P2RY2, PADI1, PAK3, PARP2, PCDH1, PCNP,
PCNX1, PCYOX1, PDCD6IP, PHB2, PHF21A, PHF24, PIGA, PIK3CB, PIP4K2C, PLEKHA3, PLXNA2, POLR2F, PPARGC1B, PPP1R9B, PRICKLE2, PRKACA, PRR24, PSMB5, PSMB9, PTPN14, PURB, PXN, RAB3C, RAB5B, RARG,
RASSF4, RBFOX2, RHBDL3, RNF19B, RNF24, ROR1, RP11-192H23.4, RPS6KA3, RSRC1, RUNX3, SACK1F, SAMD4B, SARM1, SBK1, SCNM1, SDC3, SDK2, SEC63, SEMA3G, SERBP1, SETD1B, SETD7, SH2B3, SIRPA, SIT1,
SLC43A2, SLC8A2, SLCO2A1, SLCO3A1, SNCB, SOX12, SP1, SPATA6L, SPATS2, SPATS2L, SPRY3, SRGAP3, SSH1, SSTR1, ST8SIA2, STAU2, STK25, STRBP, SUGT1, SUPT3H, SYNGAP1, SYT12, TCEANC2, TCF4, TCHP,
TFCP2L1, TGM2, TLR4, TMEM127, TMPPE, TPCN1, TPM3, TRPV4, TSPAN14, TTC39A, TWIST1, TXNL1, U2SURP, UBE2R2, URB1, UTP25, UVRAG, VPS18, VPS39, VTI1A, WNT9B, ZBTB20, ZBTB7A, ZDHHC3, ZDHHC9,
ZMIZ1, ZNF280C, ZNF609, ZNF618, ZNF641, ZSWIM5, ZZEF1
